Pathway: Ascorbate and aldarate metabolism - Stylophora pistillata (Smooth Cauliflower Coral)
KEGG pathway spis00053
Organism: Stylophora pistillata (Smooth Cauliflower Coral) (Eukaryotes > Animals > other Eumetazoa > Cnidarians)
Projected from a reference pathway through KEGG orthologs, so not all of it need apply to this organism.
Class: Metabolism > Carbohydrate metabolism

[Ascorbate biosynthesis, animals, glucose-1P => ascorbate (module M00129, complete in this genome)]
Step 1: D-Glucose 1-phosphate => UDP-glucose. UTP + D-Glucose 1-phosphate <=> Diphosphate + UDP-glucose (R00289, EC 2.7.7.9). Catalysed by UTP--glucose-1-phosphate uridylyltransferase: 111319540.
Step 2: UDP-glucose => UDP-glucuronate. UDP-glucose + H2O + 2 NAD+ <=> UDP-glucuronate + 2 NADH + 2 H+ (R00286, EC 1.1.1.22). Catalysed by UDPglucose 6-dehydrogenase: 111337522.
Step 3: UDP-glucuronate <=> beta-D-Glucuronoside. UDP-glucuronate + ROH <=> UDP + beta-D-Glucuronoside (R01383, EC 2.4.1.17). Catalysed by glucuronosyltransferase: 111320685, 111320747, 111336918, 111322138, 111333939, 111325622, 111338207, 111344354, 111322128.
Step 4: beta-D-Glucuronoside => D-Glucuronate. H2O + beta-D-Glucuronoside <=> D-Glucuronate + Alcohol (R01478, EC 3.2.1.31). Catalysed by beta-glucuronidase: 111339083, 111339084, 111345370.
Step 5: D-Glucuronate <=> L-Gulonate. L-Gulonate + NADP+ <=> D-Glucuronate + NADPH + H+ (R01481, EC 1.1.1.2). Catalysed by alcohol dehydrogenase (NADP+): 111321173, 111333584.
Step 6: L-Gulonate <=> L-Gulono-1,4-lactone. L-Gulono-1,4-lactone + H2O <=> L-Gulonate (R02933, EC 3.1.1.17). Catalysed by gluconolactonase: 111327588.
Step 7: L-Gulono-1,4-lactone => Ascorbate. L-Gulono-1,4-lactone + Oxygen <=> L-xylo-Hexulonolactone + Hydrogen peroxide (R03184, EC 1.1.3.8). Catalysed by L-gulonolactone oxidase: 111343392, 111331459. Then: Ascorbate <=> L-xylo-Hexulonolactone (R00647). Non-enzymatic. Alternatively: L-Gulono-1,4-lactone + Oxygen <=> Ascorbate + Hydrogen peroxide (R10053, EC 1.1.3.8). Catalysed by L-gulonolactone oxidase: 111343392, 111331459.

[Further reactions]
- myo-Inositol => D-Glucuronate. myo-Inositol + Oxygen <=> D-Glucuronate + H2O (R01184, EC 1.13.99.1). Catalysed by inositol oxygenase: 111326155.
- UDP-glucuronate => D-Glucuronate. UDP-glucuronate + H2O <=> UDP + D-Glucuronate (R08615, EC 2.4.1.17). Catalysed by glucuronosyltransferase: 111320685, 111320747, 111336918, 111322138, 111333939, 111325622, 111338207, 111344354, 111322128.
- D-Glucuronolactone <=> D-Glucarate. D-Glucuronolactone + NAD+ + 2 H2O <=> D-Glucarate + NADH + H+ (R02957, EC 1.2.1.3). Catalysed by aldehyde dehydrogenase (NAD+): 111323739, 111341368, 111334098, 111345420; aldehyde dehydrogenase family 9 member A1: 111332314; aldehyde dehydrogenase family 7 member A1: 111337300.
- 2,5-Dioxopentanoate <=> 2-Oxoglutarate. 2,5-Dioxopentanoate + NADP+ + H2O <=> 2-Oxoglutarate + NADPH + H+ (R00264, EC 1.2.1.3). Catalysed by aldehyde dehydrogenase (NAD+): 111323739, 111341368, 111334098, 111345420.
- Ascorbate => Dehydroascorbate. Oxygen + 2 Ascorbate <=> 2 Dehydroascorbate + 2 H2O (R00068, EC 1.10.3.3). Catalysed by L-ascorbate oxidase: 111347093.

[Modules complete in this genome]
- Ascorbate biosynthesis, animals, glucose-1P => ascorbate (M00129)
